One subsystem of EMBL GEMs Caldimonas manganoxidans ATCC BAA 369, a genome-scale metabolic model of Caldimonas manganoxidans ATCC BAA 369: 7 reactions and 9 genes.
The model file names no subsystems; reactions are grouped by the subsystem or pathway that their identifiers have in BiGG, VMH, KEGG or MetaCyc, so a group may be only a fragment of its pathway.

reaction | equation | compartment | EC | gene rule | PMID
Isocitrate lyase | Isocitrate → Glyoxylate + Succinate | cytosol | 4.1.3.1 | WP_026329942.1 | -
Malate synthase | Acetyl-CoA + Glyoxylate + H2O → CoA + H+ + L-Malate | cytosol | 2.3.3.9 | WP_019560502.1 | -
Malic enzyme (NADP) | L-Malate + NADP+ → CO2 + NADPH + Pyruvate | cytosol | 1.1.1.40 | WP_019560564.1 or WP_019560631.1 | -
Inorganic diphosphatase | H2O + Diphosphate → H+ + 2 Phosphate | cytosol | 3.6.1.1 | WP_019559284.1 or WP_019559646.1 or WP_019559958.1 | -
Inorganic triphosphatase | H2O + Inorganic triphosphate → H+ + Phosphate + Diphosphate | cytosol | 3.6.1.25 | WP_019559284.1 or WP_019559958.1 | -
Phosphoenolpyruvate carboxylase | CO2 + H2O + Phosphoenolpyruvate → H+ + Oxaloacetate + Phosphate | cytosol | 4.1.1.31 | WP_019560019.1 | -
Phosphoenolpyruvate carboxykinase | ATP + Oxaloacetate → ADP + CO2 + Phosphoenolpyruvate | cytosol | 4.1.1.49 | WP_019561469.1 | -

Genes: WP_026329942.1, WP_019560502.1, WP_019560564.1, WP_019560631.1, WP_019559284.1, WP_019559646.1, WP_019559958.1, WP_019560019.1, WP_019561469.1

Subsystem: Anaplerotic Reactions